One subsystem of Path2Models BMID000000141455, a genome-scale metabolic model of Apis mellifera: 7 reactions and 5 genes.
The model assigns no subsystems; reactions are grouped by the KEGG pathway of their KEGG reaction, so a group may be only a fragment of its pathway. Arrows are two-way because the pipeline did not curate directions.

- H(+) + L-2-aminoadipate + ATP ⇌ diphosphate(3-) + L-Aminoadipate_adenylate in the intracellular. L-2-aminoadipate-6-semialdehyde:NAD(P)+ 6-oxidoreductase (EC 1.2.1.31), encoded by Aldh7A1. KEGG R03098.
- L-Aminoadipate_adenylate + Holo-Lys2 ⇌ H(+) + AMP + alpha-Aminoadipoyl-S-acyl enzyme in the intracellular. L-2-Aminoadipate-6-semialdehyde:NAD(P)+ 6-oxidoreductase (EC 1.2.1.31), encoded by Aldh7A1. KEGG R04863.
- H(+) + alpha-Aminoadipoyl-S-acyl enzyme + NADPH ⇌ allysine zwitterion + NADP(+) + Holo-Lys2 in the intracellular. L-2-Aminoadipate-6-semialdehyde:NAD(P)+ 6-oxidoreductase (EC 1.2.1.31), encoded by Aldh7A1. KEGG R04390.
- H2O + L-saccharopine + NADP(+) ⇌ H(+) + allysine zwitterion + NADPH + L-glutamate in the intracellular. N6-(L-1,3-Dicarboxypropyl)-L-lysine:NADP+ oxidoreductase (EC 1.5.1.10, 1.5.1.9), encoded by LKRSDH. KEGG R02315.
- 2-oxoglutarate + L-2-aminoadipate ⇌ 2-oxoadipate(2-) + L-glutamate in the intracellular. L-2-aminoadipate:2-oxoglutarate aminotransferase (EC 2.6.1.39), encoded by LOC724239. KEGG R01939.
- H2O + but-1-ene-1,2,4-tricarboxylate ⇌ (2R)-homocitrate in the intracellular. 2-Hydroxybutane-1,2,4-tricarboxylate hydro-lyase (EC 4.2.1.114, 4.2.1.36, 4.2.1.79), encoded by LOC408446 or LOC409485. KEGG R03444.
- H2O + L-saccharopine + NAD(+) ⇌ H(+) + NADH(2-) + 2-oxoglutarate + L-lysinium(1+) in the intracellular. N6-(L-1,3-Dicarboxypropyl)-L-lysine:NAD+ oxidoreductase (L-lysine-forming) (EC 1.5.1.7), encoded by LKRSDH. KEGG R00715.

Subsystem: Lysine biosynthesis